Organism: Ruegeria pomeroyi DSS-3. Proteins placed by automatic annotation (unreviewed entries).

Sub-pathway: glycolate from 2-phosphoglycolate
Step 1 of 1: phosphoglycolate phosphatase (EC 3.1.3.18). Genes: gph-1 (SPO0787, Q5LVB5)
  2-phosphoglycolate + H2O = glycolate + phosphate [RHEA:14369]

Pathway: glycolate biosynthesis (organic acid metabolism) in Ruegeria pomeroyi DSS-3.
